One subsystem of EMBL GEMs Thalassobaculum salexigens DSM 19539, a genome-scale metabolic model of Thalassobaculum salexigens DSM 19539: 128 reactions and 119 genes.
The model file names no subsystems; reactions are grouped by the subsystem or pathway that their identifiers have in BiGG, VMH, KEGG or MetaCyc, so a group may be only a fragment of its pathway.

1. 4-aminobenzoate synthase, EC 4.1.3.38
   4-amino-4-deoxychorismate => 4-Aminobenzoate + H+ + Pyruvate  (cytosol)
   Genes: WP_028792613.1

2. Dihydropteroate synthase, EC 2.5.1.15
   4-Aminobenzoate + 6-hydroxymethyl-dihydropterin pyrophosphate => Dihydropteroate + Diphosphate  (cytosol)
   Genes: WP_028793967.1

3. Dihydrofolate synthase, EC 6.3.2.17
   ATP + Dihydropteroate + L-Glutamate => ADP + 7,8-Dihydrofolate + H+ + Phosphate  (cytosol)
   Genes: WP_084618723.1

4. Dihydrofolate reductase, EC 1.5.1.3
   7,8-Dihydrofolate + H+ + Nicotinamide adenine dinucleotide phosphate - reduced <=> Nicotinamide adenine dinucleotide phosphate + 5,6,7,8-Tetrahydrofolate  (cytosol)
   Genes: WP_028795438.1

5. S-adenosylmethione:2-demthylmenaquinole methyltransferase (menaquinone 8), EC 2.1.1.163
   2-Demethylmenaquinol 8 + S-Adenosyl-L-methionine => S-Adenosyl-L-homocysteine + H+ + Menaquinol 8  (cytosol)
   Genes: WP_084618914.1 or WP_084619109.1

6. Aspartate 1-decarboxylase, EC 4.1.1.15
   L-Aspartate + H+ => Beta-Alanine + CO2  (cytosol)
   Genes: WP_028794702.1

7. Pantothenate synthase, EC 6.3.2.1
   Beta-Alanine + ATP + (R)-Pantoate => AMP + H+ + (R)-Pantothenate + Diphosphate  (cytosol)
   Genes: WP_051244269.1 or WP_084619016.1

8. Pantothenate kinase, EC 2.7.1.33
   ATP + (R)-Pantothenate => D-4'-Phosphopantothenate + ADP + H+  (cytosol)
   Genes: WP_028794893.1

9. Phosphopantothenate-cysteine ligase, EC 6.3.2.5
   D-4'-Phosphopantothenate + CTP + L-Cysteine => N-((R)-4-Phosphopantothenoyl)-L-cysteine + CMP + H+ + Diphosphate  (cytosol)
   Genes: WP_028795495.1

10. Phosphopantothenoylcysteine decarboxylase, EC 4.1.1.36
   N-((R)-4-Phosphopantothenoyl)-L-cysteine + H+ => CO2 + Pantetheine 4'-phosphate  (cytosol)
   Genes: WP_028795495.1

11. Pantetheine-phosphate adenylyltransferase, EC 2.7.7.3
   ATP + H+ + Pantetheine 4'-phosphate => Dephospho-CoA + Diphosphate  (cytosol)
   Genes: WP_028794719.1

12. Dephospho-CoA kinase, EC 2.7.1.24
   ATP + Dephospho-CoA => ADP + Coenzyme A + H+  (cytosol)
   Genes: WP_038015699.1

13. Biotin synthase, EC 2.8.1.6
   Dethiobiotin + 2 Sulfur <=> Biotin + Hydrogen sulfide  (cytosol)

14. Cobinamide adenyltransferase, EC 2.5.1.17
   ATP + Cobinamide + H+ <=> Adenosyl cobinamide + Inorganic triphosphate  (cytosol)
   Genes: WP_051243371.1

15. Cob(I)alamin adenosyltransferase, EC 2.5.1.17
   ATP + Cob(I)alamin + H+ <=> Adenosylcobalamin + Inorganic triphosphate  (cytosol)
   Genes: WP_051243371.1

16. Cobinamide adenyltransferase
   ATP + Cobinamide + H2O => Adenosyl cobinamide + Phosphate + Diphosphate  (cytosol)
   Genes: WP_051243371.1

17. Cob(I)alamin adenosyltransferase, EC 2.5.1.17
   ATP + Cob(I)alamin + H2O => Adenosylcobalamin + Phosphate + Diphosphate  (cytosol)
   Genes: WP_051243371.1

18. Cyclic pyranopterin monophosphate synthase, EC 4.1.99.18
   GTP + H2O => Cyclic pyranopterin monophosphate + Diphosphate  (cytosol)

19. Molybdopterin synthase
   Cyclic pyranopterin monophosphate + Cu2+ + 2 MoaD Protein with thiocarboxylate => 5 H+ + 2 MoaD Protein with carboxylate + Molybdopterin  (cytosol)
   Genes: WP_028793795.1 and WP_028793796.1

20. Molybdopterin synthase sulfurylase
   ATP + H+ + MoaD Protein with carboxylate => MoaD Protein with bound AMP + Diphosphate  (cytosol)

21. MoaD sulfuration (nadh, assumed)
   IscS with bound sulfur + MoaD Protein with bound AMP + Nicotinamide adenine dinucleotide - reduced => AMP + IscS sulfur acceptor protein + MoaD Protein with thiocarboxylate + Nicotinamide adenine dinucleotide  (cytosol)

22. ISC Cysteine desulfuration
   L-Cysteine + IscS sulfur acceptor protein => L-Alanine + IscS with bound sulfur  (cytosol)
   Genes: WP_028794015.1

23. Alanine transaminase
   L-Alanine + Pyridoxal 5'-phosphate => Pyridoxamine 5'-phosphate + Pyruvate  (cytosol)
   Genes: WP_028794885.1 or WP_051243458.1 or (WP_028794885.1 and WP_051243458.1)

24. Hypothetical enyme, EC 3.1.3.74
   H2O + Pyridoxamine 5'-phosphate => Phosphate + Pyridoxamine  (cytosol)

25. Pyridoxamine 5'-phosphate oxidase, EC 1.4.3.5
   H2O + O2 + Pyridoxamine 5'-phosphate => Hydrogen peroxide + Ammonium + Pyridoxal 5'-phosphate  (cytosol)
   Genes: WP_038013975.1 or WP_051244732.1 or WP_051244775.1

26. D-alanine transaminase
   D-Alanine + Pyridoxal 5'-phosphate => Pyridoxamine 5'-phosphate + Pyruvate  (cytosol)
   Genes: WP_028794885.1 or WP_051243458.1 or (WP_028794885.1 and WP_051243458.1)

27. Pyridoxal 5-phosphate phosphatase, EC 3.1.3.74
   H2O + Pyridoxal 5'-phosphate => Phosphate + Pyridoxal  (cytosol)
   Genes: WP_028796206.1

28. Pyridoxal kinase, EC 2.7.1.35
   ATP + Pyridoxal => ADP + H+ + Pyridoxal 5'-phosphate  (cytosol)
   Genes: WP_028796206.1

29. Molybdopterin adenylyltransferase, EC 2.7.7.75
   ATP + H+ + Molybdopterin => Adenylated molybdopterin + Diphosphate  (cytosol)
   Genes: WP_051245159.1

30. Bis-molybdenum cofactor synthase
   Molybdenum cofactor + Adenylated molybdopterin => AMP + Bis-molybdenum cofactor + Cu2+  (cytosol)
   Genes: WP_028793797.1 or WP_028794599.1

31. Bis-molybdopterin guanine dinucleotide synthase (single GDP)
   Bis-molybdenum cofactor + GTP + H+ => Bis-molybdopterin mono-guanine dinucleotide + Diphosphate  (cytosol)
   Genes: WP_051244649.1 or (WP_028793798.1 and WP_051244649.1)

32. Bis-molybdopterin guanine dinucleotide synthase
   Bis-molybdopterin mono-guanine dinucleotide + GTP + H+ => Bis-molybdopterin guanine dinucleotide + Diphosphate  (cytosol)
   Genes: WP_051244649.1 or (WP_028793798.1 and WP_051244649.1)

33. Molybdenum cofactor synthase
   2 H+ + Molybdate + Adenylated molybdopterin => AMP + Cu2+ + H2O + Molybdenum cofactor  (cytosol)
   Genes: WP_028793797.1 or WP_028794599.1

34. 3,4-Dihydroxy-2-butanone-4-phosphate synthase, EC 4.1.99.12
   D-Ribulose 5-phosphate => 3,4-dihydroxy-2-butanone 4-phosphate + Formate + H+  (cytosol)
   Genes: WP_028794882.1 or WP_028796100.1

35. Riboflavin synthase, EC 2.5.1.78
   4-(1-D-Ribitylamino)-5-aminouracil + 3,4-dihydroxy-2-butanone 4-phosphate => 6,7-Dimethyl-8-(1-D-ribityl)lumazine + 2 H2O + Phosphate  (cytosol)
   Genes: WP_028794881.1 or (WP_028794883.1 and WP_051244619.1)

36. Riboflavin synthase, EC 2.5.1.9
   2 6,7-Dimethyl-8-(1-D-ribityl)lumazine => 4-(1-D-Ribitylamino)-5-aminouracil + Riboflavin  (cytosol)
   Genes: WP_028794881.1 or WP_028794883.1 or (WP_028794883.1 and WP_051244619.1)

37. Riboflavin kinase, EC 2.7.1.26
   ATP + Riboflavin => ADP + FMN + H+  (cytosol)
   Genes: WP_051244828.1 or WP_051245197.1

38. FMN adenylyltransferase, EC 2.7.7.2
   ATP + FMN + H+ => Flavin adenine dinucleotide oxidized + Diphosphate  (cytosol)
   Genes: WP_051245197.1

39. FMN reductase, EC 1.5.1.42
   FMN + H+ + Nicotinamide adenine dinucleotide - reduced => Reduced FMN + Nicotinamide adenine dinucleotide  (cytosol)
   Genes: WP_028794954.1

40. 1-Deoxy-D-xylulose kinase, EC 2.7.1
   ATP + 1-deoxy-D-xylulose => ADP + 1-deoxy-D-xylulose 5-phosphate + H+  (cytosol)

41. 1-deoxy-D-xylulose reductoisomerase, EC 1.1.1.267
   1-deoxy-D-xylulose 5-phosphate + H+ + Nicotinamide adenine dinucleotide phosphate - reduced => 2-C-methyl-D-erythritol 4-phosphate + Nicotinamide adenine dinucleotide phosphate  (cytosol)
   Genes: WP_028794586.1

42. 2-C-methyl-D-erythritol 4-phosphate cytidylyltransferase, EC 2.7.7.60
   2-C-methyl-D-erythritol 4-phosphate + CTP + H+ => 4-(cytidine 5'-diphospho)-2-C-methyl-D-erythritol + Diphosphate  (cytosol)

43. 4-(cytidine 5'-diphospho)-2-C-methyl-D-erythritol kinase, EC 2.7.1.148
   4-(cytidine 5'-diphospho)-2-C-methyl-D-erythritol + ATP => 2-phospho-4-(cytidine 5'-diphospho)-2-C-methyl-D-erythritol + ADP + H+  (cytosol)
   Genes: WP_051245163.1

44. 2-C-methyl-D-erythritol 2,4-cyclodiphosphate synthase, EC 4.6.1.12
   2-phospho-4-(cytidine 5'-diphospho)-2-C-methyl-D-erythritol => 2-C-methyl-D-erythritol 2,4-cyclodiphosphate + CMP  (cytosol)
   Genes: WP_051244812.1

45. 2C-methyl-D-erythritol 2,4 cyclodiphosphate dehydratase
   2-C-methyl-D-erythritol 2,4-cyclodiphosphate + Nicotinamide adenine dinucleotide - reduced => 1-hydroxy-2-methyl-2-(E)-butenyl 4-diphosphate + H2O + Nicotinamide adenine dinucleotide  (cytosol)
   Genes: WP_028793513.1

46. 1-hydroxy-2-methyl-2-(E)-butenyl 4-diphosphate reductase (dmpp), EC 1.17.1.2
   H+ + 1-hydroxy-2-methyl-2-(E)-butenyl 4-diphosphate + Nicotinamide adenine dinucleotide - reduced => Dimethylallyl diphosphate + H2O + Nicotinamide adenine dinucleotide  (cytosol)
   Genes: WP_028793817.1 or WP_028795585.1

47. Dimethylallyltranstransferase, EC 2.5.1.1
   Dimethylallyl diphosphate + Isopentenyl diphosphate => Geranyl diphosphate + Diphosphate  (cytosol)
   Genes: WP_028792582.1 or WP_084618913.1

48. Geranyltranstransferase, EC 2.5.1.10
   Geranyl diphosphate + Isopentenyl diphosphate => Farnesyl diphosphate + Diphosphate  (cytosol)
   Genes: WP_028792582.1 or WP_028794249.1 or WP_084618913.1

49. Heme O synthase, EC 2.5.1.-
   Farnesyl diphosphate + H2O + Protoheme => Heme O + Diphosphate  (cytosol)
   Genes: WP_028796267.1

50. Octaprenyl pyrophosphate synthase, EC 2.5.1.90
   Farnesyl diphosphate + 5 Isopentenyl diphosphate => All-trans-Octaprenyl diphosphate + 5 Diphosphate  (cytosol)
   Genes: WP_084618913.1

51. 1,4-dihydroxy-2-naphthoate octaprenyltransferase
   1,4-Dihydroxy-2-naphthoate + All-trans-Octaprenyl diphosphate => 2-Demethylmenaquinone 8 + CO2 + H+ + Diphosphate  (cytosol)

52. S-adenosylmethione:2-demethylmenaquinone methyltransferase
   2-Demethylmenaquinone 8 + S-Adenosyl-L-methionine => S-Adenosyl-L-homocysteine + H+ + Menaquinone 8  (cytosol)
   Genes: WP_051244662.1 or WP_084618956.1 or WP_084619109.1

53. Undecaprenyl diphosphate synthase, EC 2.5.1, 2.5.1.31, 2.5.1.
   Farnesyl diphosphate + 8 Isopentenyl diphosphate => 8 Diphosphate + Undecaprenyl diphosphate  (cytosol)
   Genes: WP_028794584.1

54. Isopentenyl-diphosphate D-isomerase, EC 5.3.3.2
   Isopentenyl diphosphate <=> Dimethylallyl diphosphate  (cytosol)
   Genes: WP_038013919.1

55. 1-hydroxy-2-methyl-2-(E)-butenyl 4-diphosphate reductase (ipdp), EC 1.17.1.2
   H+ + 1-hydroxy-2-methyl-2-(E)-butenyl 4-diphosphate + Nicotinamide adenine dinucleotide - reduced => H2O + Isopentenyl diphosphate + Nicotinamide adenine dinucleotide  (cytosol)
   Genes: WP_028793817.1 or WP_028795585.1

56. Pyridoxine 5'-phosphate synthase
   1-deoxy-D-xylulose 5-phosphate + Nicotinamide adenine dinucleotide + O-Phospho-4-hydroxy-L-threonine => CO2 + H+ + 2 H2O + Nicotinamide adenine dinucleotide - reduced + Pyridoxine 5'-phosphate + Phosphate  (cytosol)
   Genes: WP_028793011.1 and WP_028793910.1

57. Pyridoxine 5'-phosphate oxidase, EC 1.4.3.5
   O2 + Pyridoxine 5'-phosphate => Hydrogen peroxide + Pyridoxal 5'-phosphate  (cytosol)
   Genes: WP_038013975.1 or WP_051244732.1 or WP_051244775.1

58. Pyridoxine 5-phosphate phosphatase, EC 3.1.3.74
   H2O + Pyridoxine 5'-phosphate => Phosphate + Pyridoxine  (cytosol)
   Genes: WP_028796206.1

59. Erythrose 4-phosphate dehydrogenase, EC 1.2.1.72
   D-Erythrose 4-phosphate + H2O + Nicotinamide adenine dinucleotide <=> 4-Phospho-D-erythronate + 2 H+ + Nicotinamide adenine dinucleotide - reduced  (cytosol)
   Genes: WP_028793952.1

60. Erythronate 4-phosphate (4per) dehydrogenase, EC 1.1.1.290
   4-Phospho-D-erythronate + Nicotinamide adenine dinucleotide <=> H+ + Nicotinamide adenine dinucleotide - reduced + 2-Oxo-3-hydroxy-4-phosphobutanoate  (cytosol)
   Genes: WP_084619067.1

61. O-Phospho-4-hydroxy-L-threonine:2-oxoglutarate aminotransferase, EC 2.6.1.52
   L-Glutamate + 2-Oxo-3-hydroxy-4-phosphobutanoate <=> 2-Oxoglutarate + O-Phospho-4-hydroxy-L-threonine  (cytosol)

62. 4-Hydroxy-L-threonine synthase, EC 4.2.3.1
   H2O + O-Phospho-4-hydroxy-L-threonine => 4-Hydroxy-L-threonine + Phosphate  (cytosol)
   Genes: WP_028796275.1

63. FAD reductase, EC 1.5.1.45
   Flavin adenine dinucleotide oxidized + H+ + Nicotinamide adenine dinucleotide - reduced => Flavin adenine dinucleotide reduced + Nicotinamide adenine dinucleotide  (cytosol)
   Genes: WP_028792526.1 or WP_028794746.1

64. GDP diphosphokinase, EC 2.7.6.5
   ATP + GDP => AMP + H+ + Guanosine 3',5'-bis(diphosphate)  (cytosol)
   Genes: WP_028794737.1

65. Guanosine-3',5'-bis(diphosphate) 3'-diphosphatase, EC 3.1.7.2
   H2O + Guanosine 3',5'-bis(diphosphate) => GDP + Diphosphate  (cytosol)
   Genes: WP_028794737.1

66. Gamma-glutamylcysteine synthetase, EC 6.3.2.2
   ATP + L-Cysteine + L-Glutamate => ADP + Gamma-L-Glutamyl-L-cysteine + H+ + Phosphate  (cytosol)

67. Glutathione synthetase, EC 6.3.2.3
   ATP + Gamma-L-Glutamyl-L-cysteine + Glycine => ADP + Reduced glutathione + H+ + Phosphate  (cytosol)
   Genes: WP_028796145.1

68. Formaldehyde glutathione ligase (spontaneous), EC 4.4.1.22
   Formaldehyde + Reduced glutathione <=> Hydroxymethylglutathione  (cytosol)
   Genes: none (spontaneous)

69. Formaldehyde dehydrogenase, EC 1.1.1, 1.1.1.284
   Hydroxymethylglutathione + Nicotinamide adenine dinucleotide <=> S-Formylglutathione + H+ + Nicotinamide adenine dinucleotide - reduced  (cytosol)
   Genes: WP_028794756.1

70. S-Formylglutathione hydralase, EC 3.1.2.12
   S-Formylglutathione + H2O => Formate + Reduced glutathione + H+  (cytosol)
   Genes: WP_051244712.1

71. Glutathione oxidoreductase, EC 1.8.1.7
   Oxidized glutathione + H+ + Nicotinamide adenine dinucleotide phosphate - reduced <=> 2 Reduced glutathione + Nicotinamide adenine dinucleotide phosphate  (cytosol)
   Genes: WP_028792837.1

72. Glutathione hydralase (periplasmic), EC 3.4.19, 3.4.19.13
   Reduced glutathione + H2O => Cys-Gly + L-Glutamate  (periplasm)
   Genes: WP_028795634.1 or WP_051244750.1

73. GTP cyclohydrolase I, EC 3.5.4.16
   GTP + H2O => 2-Amino-4-hydroxy-6-(erythro-1,2,3-trihydroxypropyl)dihydropteridine triphosphate + Formate + H+  (cytosol)
   Genes: WP_028793485.1 or WP_038013759.1 or WP_084618923.1

74. Dihydroneopterin triphosphate pyrophosphatase, EC 3.6.1.67
   2-Amino-4-hydroxy-6-(erythro-1,2,3-trihydroxypropyl)dihydropteridine triphosphate + H2O => Dihydroneopterin monophosphate + H+ + Diphosphate  (cytosol)
   Genes: WP_028792604.1 or WP_028793333.1 or WP_028793593.1 or WP_028795977.1 or WP_038013484.1 or WP_038015199.1

75. Dihydroneopterin monophosphate dephosphorylase, EC 3.6.1.-
   Dihydroneopterin monophosphate + H2O => Dihydroneopterin + Phosphate  (cytosol)
   Genes: WP_028793593.1 or WP_028795977.1 or WP_038013484.1 or WP_038015199.1

76. Dihydroneopterin aldolase reversible, EC 4.1.2.25
   Dihydroneopterin <=> 6-hydroxymethyl dihydropterin + Glycolaldehyde  (cytosol)
   Genes: WP_028796074.1 or WP_038015330.1

77. 6-hydroxymethyl-dihydropterin pyrophosphokinase, EC 2.7.6.3
   6-hydroxymethyl dihydropterin + ATP => 6-hydroxymethyl-dihydropterin pyrophosphate + AMP + H+  (cytosol)
   Genes: WP_038014181.1

78. GTP cyclohydrolase II (25drapp), EC 3.5.4.25
   GTP + 3 H2O => 2,5-Diamino-6-(ribosylamino)-4-(3H)-pyrimidinone 5'-phosphate + Formate + 2 H+ + Diphosphate  (cytosol)
   Genes: WP_028794882.1 or WP_028796100.1

79. Diaminohydroxyphosphoribosylaminopryrimidine deaminase (25drapp), EC 3.5.4.26
   2,5-Diamino-6-(ribosylamino)-4-(3H)-pyrimidinone 5'-phosphate + H+ + H2O => 5-Amino-6-(5'-phosphoribosylamino)uracil + Ammonium  (cytosol)
   Genes: WP_038015095.1 or WP_051244716.1

80. 5-amino-6-(5-phosphoribosylamino)uracil reductase, EC 1.1.1.193
   5-Amino-6-(5'-phosphoribosylamino)uracil + H+ + Nicotinamide adenine dinucleotide phosphate - reduced => 5-Amino-6-(5'-phosphoribitylamino)uracil + Nicotinamide adenine dinucleotide phosphate  (cytosol)
   Genes: WP_038015095.1

81. Pyrimidine phosphatase, EC 3.1.3.-
   5-Amino-6-(5'-phosphoribitylamino)uracil + H2O => 4-(1-D-Ribitylamino)-5-aminouracil + Phosphate  (cytosol)

82. GTP diphosphokinase, EC 2.7.6.5
   ATP + GTP => AMP + Guanosine 3'-diphosphate 5'-triphosphate + H+  (cytosol)
   Genes: WP_028794737.1

83. Guanosine 3'-diphosphate 5'-triphosphate 3'-diphosphatase, EC 3.1.7.2
   Guanosine 3'-diphosphate 5'-triphosphate + H2O => GTP + Diphosphate  (cytosol)
   Genes: WP_028794737.1

84. Hydroxyethylthiazole kinase, EC 2.7.1.50
   4-Methyl-5-(2-hydroxyethyl)-thiazole + ATP => 4-Methyl-5-(2-phosphoethyl)-thiazole + ADP + H+  (cytosol)
   Genes: WP_028792526.1

85. Thiamine-phosphate diphosphorylase, EC 2.5.1.3
   2-Methyl-4-amino-5-hydroxymethylpyrimidine diphosphate + 4-Methyl-5-(2-phosphoethyl)-thiazole + H+ => Diphosphate + Thiamin monophosphate  (cytosol)
   Genes: WP_038013938.1 or WP_051244426.1

86. Thiamine-phosphate kinase, EC 2.7.4.16
   ATP + Thiamin monophosphate => ADP + Thiamine diphosphate  (cytosol)
   Genes: WP_028794880.1

87. Hydroxymethylpyrimidine kinase (ATP), EC 2.7.1.49
   4-Amino-5-hydroxymethyl-2-methylpyrimidine + ATP => 4-Amino-2-methyl-5-phosphomethylpyrimidine + ADP + H+  (cytosol)
   Genes: WP_051244426.1

88. Phosphomethylpyrimidine kinase, EC 2.7.4.7
   4-Amino-2-methyl-5-phosphomethylpyrimidine + ATP => 2-Methyl-4-amino-5-hydroxymethylpyrimidine diphosphate + ADP  (cytosol)
   Genes: WP_051244426.1

89. Isochorismate synthase, EC 5.4.4.2
   Chorismate <=> Isochorismate  (cytosol)

90. Lipoyl(octanoyl) transferase
   H+ + Octanoyl-ACP (n-C8:0ACP) => Acyl carrier protein + Octanoate (protein bound)  (cytosol)
   Genes: WP_051244915.1

91. Lipoate synthase
   [4Fe-4S] iron-sulfur cluster + 2 S-Adenosyl-L-methionine + H+ + Nicotinamide adenine dinucleotide + Octanoate (protein bound) => [2Fe-2S] iron-sulfur cluster + 2 5'-Deoxyadenosine + 2 Fe2+ + Lipoate (protein bound) + 2 L-Methionine + Nicotinamide adenine dinucleotide - reduced  (cytosol)
   Genes: WP_084618900.1

92. Biotin synthase
   [2Fe-2S] iron-sulfur cluster + S-Adenosyl-L-methionine + Dethiobiotin => [2Fe-1S] desulfurated iron-sulfur cluster + Biotin + 5'-Deoxyadenosine + H+ + L-Methionine  (cytosol)

93. SUF [2Fe-2S] regeneration
   [2Fe-1S] desulfurated iron-sulfur cluster + ATP + H2O + SufBCD scaffold complex + SufSE with bound sulfur => ADP + 5 H+ + Phosphate + SufBCD with bound [2Fe-2S] cluster + SufSE sulfur acceptor complex  (cytosol)
   Genes: WP_028794401.1 and WP_028794402.1 and WP_028794403.1 and WP_028795624.1 and WP_084618834.1

94. SUF [2Fe-2S] Synthesis II
   ATP + Flavin adenine dinucleotide reduced + 2 Fe2+ + H2O + SufBCD with bound [2Fe-2S] cluster + 2 SufSE with bound sulfur => ADP + Flavin adenine dinucleotide oxidized + 7 H+ + Phosphate + SufBCD with two bound [2Fe-2S] clusters + 2 SufSE sulfur acceptor complex  (cytosol)

95. SUF [4Fe-4S] Reduction
   Flavin adenine dinucleotide reduced + 2 H+ + SufBCD with two bound [2Fe-2S] clusters => Flavin adenine dinucleotide oxidized + SufBCD with bound [4Fe-4S] cluster  (cytosol)
   Genes: WP_028794401.1 and WP_028794402.1 and WP_084618834.1

96. SUF [4Fe-4S] Transfer
   4 H+ + SufBCD with bound [4Fe-4S] cluster => [4Fe-4S] iron-sulfur cluster + SufBCD scaffold complex  (cytosol)
   Genes: WP_028794401.1 and WP_028794402.1 and WP_028794405.1 and WP_084618834.1

97. SUF Cysteine desulfuration
   L-Cysteine + SufSE sulfur acceptor complex => L-Alanine + SufSE with bound sulfur  (cytosol)
   Genes: WP_028794403.1 and WP_028795624.1

98. SUF [2Fe-2S] Transfer
   4 H+ + SufBCD with bound [2Fe-2S] cluster => [2Fe-2S] iron-sulfur cluster + SufBCD scaffold complex  (cytosol)
   Genes: WP_028794401.1 and WP_028794402.1 and WP_028794405.1 and WP_084618834.1

99. 5'-deoxyadenosine nuclosidase
   5'-Deoxyadenosine + H2O => 5'-deoxyribose + Adenine  (cytosol)

100. Ferrochelatase, EC 4.99.1.1
   Fe2+ + Protoporphyrin => 2 H+ + Protoheme  (cytosol)
   Genes: WP_028795475.1

101. Sirohydrochlorin ferrochelatase, EC 4.99.1.4
   Fe2+ + Sirohydrochlorin => 3 H+ + Siroheme  (cytosol)
   Genes: WP_084618691.1

102. 3-methyl-2-oxobutanoate hydroxymethyltransferase, EC 2.1.2.11
   3-Methyl-2-oxobutanoate + H2O + 5,10-Methylenetetrahydrofolate => 2-Dehydropantoate + 5,6,7,8-Tetrahydrofolate  (cytosol)

103. 2-dehydropantoate 2-reductase, EC 1.1.1.169
   2-Dehydropantoate + H+ + Nicotinamide adenine dinucleotide phosphate - reduced => Nicotinamide adenine dinucleotide phosphate + (R)-Pantoate  (cytosol)
   Genes: WP_028792957.1 or WP_028793325.1 or WP_038014153.1

104. NAD diphosphatase, EC 3.6.1.9
   H2O + Nicotinamide adenine dinucleotide => AMP + 2 H+ + NMN  (cytosol)
   Genes: WP_028793382.1 or WP_051245245.1

105. Nicotinamide-nucleotide adenylyltransferase, EC 2.7.7.18
   ATP + H+ + NMN => Nicotinamide adenine dinucleotide + Diphosphate  (cytosol)
   Genes: WP_028793494.1 or WP_028795696.1

106. Nicotinamide-nucleotide amidase, EC 3.5.1.42
   H2O + NMN => Ammonium + Nicotinate D-ribonucleotide  (cytosol)

107. NAD kinase, EC 2.7.1.23
   ATP + Nicotinamide adenine dinucleotide => ADP + H+ + Nicotinamide adenine dinucleotide phosphate  (cytosol)
   Genes: WP_038014037.1

108. NAD nucleosidase, EC 3.5.1.-
   H2O + Nicotinamide adenine dinucleotide => ADPribose + H+ + Nicotinamide  (cytosol)

109. Nicotinamidase, EC 3.5.1.19
   H2O + Nicotinamide => Nicotinate + Ammonium  (cytosol)
   Genes: WP_028795163.1 or WP_038015150.1

110. NAD synthase (nh3), EC 6.3.1.5
   ATP + Deamino-NAD+ + Ammonium => AMP + H+ + Nicotinamide adenine dinucleotide + Diphosphate  (cytosol)
   Genes: WP_028793376.1

111. Ribosylnicotinamide kinase, EC 2.7.1.22
   ATP + N Ribosylnicotinamide C11H15N2O5 => ADP + H+ + NMN  (cytosol)
   Genes: WP_051244975.1

112. O-succinylbenzoate-CoA synthase, EC 4.2.1.113
   2-Succinyl-6-hydroxy-2,4-cyclohexadiene-1-carboxylate => H2O + O-Succinylbenzoate  (cytosol)

113. O-succinylbenzoate-CoA ligase, EC 6.2.1.26
   ATP + Coenzyme A + O-Succinylbenzoate => AMP + Diphosphate + O-Succinylbenzoyl-CoA  (cytosol)
   Genes: WP_084619066.1

114. 1,4-dihydroxy-2-napthoyl-CoA synthase
   H+ + O-Succinylbenzoyl-CoA => 1,4-dihydroxy-2-napthoyl-CoA + H2O  (cytosol)
   Genes: WP_028794723.1

115. 1,4-dihydroxy-2-napthoyl-CoA thioesterase
   1,4-dihydroxy-2-napthoyl-CoA + H2O => Coenzyme A + 1,4-Dihydroxy-2-naphthoate + H+  (cytosol)
   Genes: WP_038013939.1

116. Naphthoate synthase, EC 4.1.3.36
   O-Succinylbenzoyl-CoA => Coenzyme A + 1,4-Dihydroxy-2-naphthoate  (cytosol)
   Genes: WP_028794723.1

117. Coproporphyrinogen oxidase (O2 required), EC 1.3.3.3
   Coproporphyrinogen III + 2 H+ + O2 => 2 CO2 + 2 H2O + Protoporphyrinogen IX  (cytosol)
   Genes: WP_028793928.1

118. Protoporphyrinogen oxidase (aerobic), EC 1.3.3.4
   1.5 O2 + Protoporphyrinogen IX => 3 H2O + Protoporphyrin  (cytosol)
   Genes: WP_028793925.1 or WP_028796125.1

119. Oxygen Independent coproporphyrinogen-III oxidase, EC 1.3.99.22
   2 S-Adenosyl-L-methionine + Coproporphyrinogen III => 2 CO2 + 2 5'-Deoxyadenosine + 2 L-Methionine + Protoporphyrinogen IX  (cytosol)
   Genes: WP_038014001.1 or WP_038015708.1

120. Glutamate-1-semialdehyde aminotransferase, EC 5.4.3.8
   L-Glutamate 1-semialdehyde <=> 5-Amino-4-oxopentanoate  (cytosol)
   Genes: WP_028795203.1 or WP_028795609.1 or WP_038015009.1

121. Porphobilinogen synthase, EC 4.2.1.24
   2 5-Amino-4-oxopentanoate => H+ + 2 H2O + Porphobilinogen  (cytosol)
   Genes: WP_028794566.1

122. Hydroxymethylbilane synthase, EC 4.3.1.8
   H2O + 4 Porphobilinogen => Hydroxymethylbilane + 4 Ammonium  (cytosol)

123. Uroporphyrinogen-III synthase, EC 4.2.1.75
   Hydroxymethylbilane => H2O + Uroporphyrinogen III  (cytosol)

124. Uroporphyrinogen methyltransferase, EC 2.1.1.107
   2 S-Adenosyl-L-methionine + Uroporphyrinogen III => 2 S-Adenosyl-L-homocysteine + Dihydrosirohydrochlorin + H+  (cytosol)
   Genes: WP_084618691.1

125. Sirohydrochlorin dehydrogenase (NAD), EC 1.3.1.76
   Dihydrosirohydrochlorin + Nicotinamide adenine dinucleotide => H+ + Nicotinamide adenine dinucleotide - reduced + Sirohydrochlorin  (cytosol)
   Genes: WP_084618691.1

126. Uroporphyrinogen decarboxylase (uroporphyrinogen III), EC 4.1.1.37
   4 H+ + Uroporphyrinogen III => 4 CO2 + Coproporphyrinogen III  (cytosol)
   Genes: WP_028796124.1

127. Glutamyl-tRNA reductase, EC 1.2.1.70
   L-Glutamyl-tRNA(Glu) + H+ + Nicotinamide adenine dinucleotide phosphate - reduced => L-Glutamate 1-semialdehyde + Nicotinamide adenine dinucleotide phosphate + TRNA (Glu)  (cytosol)
   Genes: WP_028793514.1

128. Glutamyl-tRNA synthetase, EC 6.1.1.24
   ATP + L-Glutamate + TRNA (Glu) => AMP + L-Glutamyl-tRNA(Glu) + Diphosphate  (cytosol)
   Genes: WP_028793375.1 or WP_028794596.1

Genes: WP_028796275.1, WP_028792613.1, WP_028794885.1, WP_051243458.1, WP_084618914.1, WP_084619109.1, WP_051244662.1, WP_084618956.1, WP_038015095.1, WP_028794702.1, WP_028793797.1, WP_028794599.1, WP_051244649.1, WP_028793798.1, WP_051243371.1, WP_051245163.1, WP_028793928.1, WP_038014001.1, WP_038015708.1, WP_028794882.1, WP_028796100.1, WP_028795438.1, WP_084618723.1, WP_028794723.1, WP_038013939.1, WP_028796074.1, WP_038015330.1, WP_051244716.1, WP_028793967.1, WP_028792582.1, WP_084618913.1, WP_028793817.1, WP_028795585.1, WP_028793593.1, WP_028795977.1, WP_038013484.1, WP_038015199.1, WP_028792604.1, WP_028793333.1, WP_038015699.1, WP_028792957.1, WP_028793325.1, WP_038014153.1, WP_028794586.1, WP_028793952.1, WP_028792526.1, WP_028794746.1, WP_028794756.1, WP_028795475.1, WP_051245197.1, WP_028794954.1, WP_028795203.1, WP_028795609.1, WP_038015009.1, WP_028794737.1, WP_028793514.1, WP_028793375.1, WP_028794596.1, WP_028794249.1, WP_028792837.1, WP_028795634.1, WP_051244750.1, WP_028796145.1, WP_028793485.1, WP_038013759.1, WP_084618923.1, WP_028796267.1, WP_051244426.1, WP_038014181.1, WP_028794015.1, WP_038013919.1, WP_051244915.1, WP_084618900.1, WP_028793513.1, WP_051244812.1, WP_051245159.1, WP_028793795.1, WP_028793796.1, WP_028793382.1, WP_051245245.1, WP_038014037.1, WP_028793376.1, WP_028793494.1, WP_028795696.1, WP_028795163.1, WP_038015150.1, WP_051244269.1, WP_084619016.1, WP_038013975.1, WP_051244732.1, WP_051244775.1, WP_028793011.1, WP_028793910.1, WP_028796206.1, WP_084619067.1, WP_028794893.1, WP_028794566.1, WP_028795495.1, WP_028793925.1, WP_028796125.1, WP_028794719.1, WP_051244828.1, WP_028794881.1, WP_028794883.1, WP_051244619.1, WP_051244975.1, WP_028794401.1, WP_028794402.1, WP_028794403.1, WP_028795624.1, WP_084618834.1, WP_028794405.1, WP_051244712.1, WP_084618691.1, WP_084619066.1, WP_028794880.1, WP_038013938.1, WP_028794584.1, WP_028796124.1

Subsystem: Cofactor and Prosthetic Group Biosynthesis